Caption: Structures of the head-tail (HT) pathway are shown. Hydrogens and the aryl groups of the phosphine ligand are omitted for clarity. For the other pathways see SI
Paper: Gram-scale selective telomerization of isoprene and CO2 toward 100% renewable materials. Marius D. R. Lutz, et al. Nat Commun. 2025;16(NA). PMC12394455, F3
Pathway figure: Calculated free energy diagram, showing the HT and TT pathways leading to lactone products 1a and 1b, respectively
